# Cucsa.159750 targets (part 3 of 3)

Organism: Cucumis sativus
Source: PlantRegMap
Method: promoter scan with the factor's binding motif, no further support

Genes with the motif in their promoter, continued:
Cucsa.257460, Cucsa.257510, Cucsa.257550, Cucsa.257580, Cucsa.257600, Cucsa.257620, Cucsa.257650, Cucsa.257690, Cucsa.257710, Cucsa.257720, Cucsa.257760, Cucsa.257810, Cucsa.257820, Cucsa.257830, Cucsa.257840, Cucsa.257870, Cucsa.257920, Cucsa.257970, Cucsa.257980, Cucsa.257990, Cucsa.258060, Cucsa.258070, Cucsa.258110, Cucsa.258190, Cucsa.258210,
Cucsa.258220, Cucsa.258250, Cucsa.258260, Cucsa.258300, Cucsa.258370, Cucsa.258410, Cucsa.258420, Cucsa.258430, Cucsa.258460, Cucsa.258470, Cucsa.258520, Cucsa.258540, Cucsa.258680, Cucsa.258700, Cucsa.258730, Cucsa.258790, Cucsa.258810, Cucsa.258920, Cucsa.258940, Cucsa.258970, Cucsa.258980, Cucsa.259000, Cucsa.259010, Cucsa.259020, Cucsa.259030,
Cucsa.259060, Cucsa.259110, Cucsa.259140, Cucsa.259160, Cucsa.259200, Cucsa.259210, Cucsa.259230, Cucsa.259270, Cucsa.259300, Cucsa.259320, Cucsa.259350, Cucsa.259380, Cucsa.259410, Cucsa.259420, Cucsa.259440, Cucsa.259450, Cucsa.259480, Cucsa.259520, Cucsa.259550, Cucsa.259560, Cucsa.259570, Cucsa.259580, Cucsa.259600, Cucsa.259610, Cucsa.259620,
Cucsa.259630, Cucsa.259650, Cucsa.259710, Cucsa.259720, Cucsa.259750, Cucsa.259790, Cucsa.259800, Cucsa.259820, Cucsa.259830, Cucsa.259860, Cucsa.259870, Cucsa.259930, Cucsa.259940, Cucsa.259980, Cucsa.260000, Cucsa.260020, Cucsa.260030, Cucsa.260050, Cucsa.260060, Cucsa.260100, Cucsa.260110, Cucsa.260140, Cucsa.260150, Cucsa.260170, Cucsa.260190,
Cucsa.260210, Cucsa.260220, Cucsa.260250, Cucsa.260270, Cucsa.260280, Cucsa.260320, Cucsa.260330, Cucsa.260400, Cucsa.260440, Cucsa.260950, Cucsa.261210, Cucsa.261660, Cucsa.261720, Cucsa.261750, Cucsa.261760, Cucsa.261770, Cucsa.261980, Cucsa.263190, Cucsa.263420, Cucsa.263480, Cucsa.263940, Cucsa.263950, Cucsa.264000, Cucsa.264040, Cucsa.264090,
Cucsa.264100, Cucsa.264110, Cucsa.264530, Cucsa.264750, Cucsa.264760, Cucsa.264990, Cucsa.265610, Cucsa.265630, Cucsa.265680, Cucsa.265770, Cucsa.265810, Cucsa.265840, Cucsa.265850, Cucsa.265900, Cucsa.265910, Cucsa.265920, Cucsa.265940, Cucsa.265960, Cucsa.266010, Cucsa.266060, Cucsa.266100, Cucsa.266180, Cucsa.266210, Cucsa.266220, Cucsa.266230,
Cucsa.266250, Cucsa.266260, Cucsa.266280, Cucsa.266300, Cucsa.266320, Cucsa.266750, Cucsa.266970, Cucsa.267090, Cucsa.267100, Cucsa.267120, Cucsa.267170, Cucsa.267230, Cucsa.267270, Cucsa.267280, Cucsa.267290, Cucsa.268980, Cucsa.268990, Cucsa.269010, Cucsa.270440, Cucsa.270640, Cucsa.271040, Cucsa.271050, Cucsa.271060, Cucsa.271080, Cucsa.271090,
Cucsa.271140, Cucsa.271150, Cucsa.271160, Cucsa.271200, Cucsa.271250, Cucsa.271260, Cucsa.271330, Cucsa.271370, Cucsa.271430, Cucsa.271450, Cucsa.271470, Cucsa.271480, Cucsa.271570, Cucsa.271580, Cucsa.271590, Cucsa.271610, Cucsa.271640, Cucsa.271670, Cucsa.271700, Cucsa.271740, Cucsa.271750, Cucsa.271780, Cucsa.271790, Cucsa.271800, Cucsa.271840,
Cucsa.271850, Cucsa.271860, Cucsa.271870, Cucsa.271920, Cucsa.271940, Cucsa.271950, Cucsa.272010, Cucsa.272020, Cucsa.272030, Cucsa.272040, Cucsa.272060, Cucsa.272070, Cucsa.272080, Cucsa.272100, Cucsa.272110, Cucsa.272120, Cucsa.272180, Cucsa.272190, Cucsa.272210, Cucsa.272240, Cucsa.272270, Cucsa.272300, Cucsa.272370, Cucsa.272430, Cucsa.272470,
Cucsa.272520, Cucsa.272530, Cucsa.272560, Cucsa.273020, Cucsa.273090, Cucsa.273100, Cucsa.273160, Cucsa.273170, Cucsa.273180, Cucsa.273270, Cucsa.273280, Cucsa.273290, Cucsa.273340, Cucsa.273400, Cucsa.273460, Cucsa.273510, Cucsa.273550, Cucsa.273570, Cucsa.273640, Cucsa.273650, Cucsa.273690, Cucsa.273720, Cucsa.273750, Cucsa.273770, Cucsa.273780,
Cucsa.273790, Cucsa.273810, Cucsa.273820, Cucsa.273830, Cucsa.273840, Cucsa.273920, Cucsa.274330, Cucsa.274390, Cucsa.274400, Cucsa.274420, Cucsa.274440, Cucsa.274640, Cucsa.274650, Cucsa.274660, Cucsa.274690, Cucsa.274720, Cucsa.274760, Cucsa.274770, Cucsa.275230, Cucsa.275390, Cucsa.275430, Cucsa.275480, Cucsa.275510, Cucsa.275530, Cucsa.275680,
Cucsa.275700, Cucsa.275780, Cucsa.275850, Cucsa.276250, Cucsa.277130, Cucsa.277160, Cucsa.277240, Cucsa.277300, Cucsa.277310, Cucsa.277340, Cucsa.277350, Cucsa.277570, Cucsa.277640, Cucsa.277650, Cucsa.277680, Cucsa.277730, Cucsa.277780, Cucsa.278220, Cucsa.278260, Cucsa.278500, Cucsa.278530, Cucsa.279430, Cucsa.279470, Cucsa.280190, Cucsa.280230,
Cucsa.280240, Cucsa.280260, Cucsa.280270, Cucsa.280300, Cucsa.280310, Cucsa.280400, Cucsa.280410, Cucsa.280420, Cucsa.280470, Cucsa.280490, Cucsa.280520, Cucsa.280530, Cucsa.280540, Cucsa.280550, Cucsa.280560, Cucsa.280600, Cucsa.280610, Cucsa.280630, Cucsa.280640, Cucsa.280670, Cucsa.280680, Cucsa.280690, Cucsa.280730, Cucsa.280760, Cucsa.280790,
Cucsa.280850, Cucsa.280870, Cucsa.280880, Cucsa.280890, Cucsa.280920, Cucsa.280930, Cucsa.280990, Cucsa.281110, Cucsa.281430, Cucsa.281450, Cucsa.281460, Cucsa.281510, Cucsa.281520, Cucsa.281540, Cucsa.281550, Cucsa.281620, Cucsa.281820, Cucsa.281860, Cucsa.281910, Cucsa.281950, Cucsa.281960, Cucsa.282000, Cucsa.282020, Cucsa.282040, Cucsa.282070,
Cucsa.282100, Cucsa.282580, Cucsa.282600, Cucsa.282640, Cucsa.282660, Cucsa.282670, Cucsa.282690, Cucsa.282700, Cucsa.282720, Cucsa.282740, Cucsa.282790, Cucsa.282810, Cucsa.282830, Cucsa.282880, Cucsa.282930, Cucsa.282940, Cucsa.283000, Cucsa.283060, Cucsa.283070, Cucsa.283080, Cucsa.283130, Cucsa.283140, Cucsa.283200, Cucsa.283210, Cucsa.283260,
Cucsa.283270, Cucsa.283300, Cucsa.283310, Cucsa.283350, Cucsa.283380, Cucsa.283390, Cucsa.283400, Cucsa.283410, Cucsa.283490, Cucsa.283500, Cucsa.283510, Cucsa.283550, Cucsa.283590, Cucsa.283630, Cucsa.283670, Cucsa.283700, Cucsa.283740, Cucsa.283780, Cucsa.283790, Cucsa.283800, Cucsa.283860, Cucsa.283870, Cucsa.283920, Cucsa.283980, Cucsa.284030,
Cucsa.284050, Cucsa.284060, Cucsa.284170, Cucsa.284190, Cucsa.284220, Cucsa.284230, Cucsa.284270, Cucsa.284300, Cucsa.284330, Cucsa.284360, Cucsa.284380, Cucsa.284400, Cucsa.284410, Cucsa.284480, Cucsa.284500, Cucsa.284570, Cucsa.284590, Cucsa.284600, Cucsa.284620, Cucsa.284680, Cucsa.284740, Cucsa.284760, Cucsa.284770, Cucsa.284790, Cucsa.284870,
Cucsa.284880, Cucsa.284900, Cucsa.284940, Cucsa.284950, Cucsa.285020, Cucsa.285070, Cucsa.285090, Cucsa.285100, Cucsa.285110, Cucsa.285170, Cucsa.285210, Cucsa.285220, Cucsa.285250, Cucsa.285270, Cucsa.285350, Cucsa.285370, Cucsa.285390, Cucsa.285440, Cucsa.285450, Cucsa.285460, Cucsa.285470, Cucsa.285480, Cucsa.285500, Cucsa.285530, Cucsa.285540,
Cucsa.285550, Cucsa.285570, Cucsa.285580, Cucsa.285600, Cucsa.285650, Cucsa.285660, Cucsa.285670, Cucsa.285680, Cucsa.285690, Cucsa.285700, Cucsa.285730, Cucsa.285740, Cucsa.285820, Cucsa.285830, Cucsa.285860, Cucsa.285890, Cucsa.285920, Cucsa.285930, Cucsa.285950, Cucsa.286000, Cucsa.286020, Cucsa.286080, Cucsa.286090, Cucsa.286150, Cucsa.286160,
Cucsa.286240, Cucsa.286260, Cucsa.286320, Cucsa.286330, Cucsa.286400, Cucsa.286430, Cucsa.286470, Cucsa.286530, Cucsa.286540, Cucsa.286550, Cucsa.286570, Cucsa.286580, Cucsa.286590, Cucsa.286640, Cucsa.286650, Cucsa.286680, Cucsa.286720, Cucsa.286790, Cucsa.287220, Cucsa.288510, Cucsa.288520, Cucsa.288590, Cucsa.288610, Cucsa.288650, Cucsa.288680,
Cucsa.288710, Cucsa.288760, Cucsa.288790, Cucsa.288820, Cucsa.288830, Cucsa.288850.2, Cucsa.288860, Cucsa.288880, Cucsa.288930, Cucsa.288940, Cucsa.289010, Cucsa.289020, Cucsa.289030, Cucsa.289070, Cucsa.289090, Cucsa.289140, Cucsa.289150, Cucsa.289250, Cucsa.290060, Cucsa.291280, Cucsa.291300, Cucsa.291550, Cucsa.291630, Cucsa.291660, Cucsa.291760,
Cucsa.291770, Cucsa.291780, Cucsa.291900, Cucsa.292330, Cucsa.292550, Cucsa.292560, Cucsa.292620, Cucsa.292650, Cucsa.292670, Cucsa.292680, Cucsa.292790, Cucsa.292800, Cucsa.292860, Cucsa.293940, Cucsa.294010, Cucsa.295070, Cucsa.295080, Cucsa.295130, Cucsa.298140, Cucsa.298410, Cucsa.298420, Cucsa.298460, Cucsa.298500, Cucsa.298520, Cucsa.298540,
Cucsa.298580, Cucsa.299400, Cucsa.299410, Cucsa.299470, Cucsa.299490, Cucsa.299510, Cucsa.299540, Cucsa.299710, Cucsa.299730, Cucsa.299790, Cucsa.299990, Cucsa.300080, Cucsa.300610, Cucsa.300640, Cucsa.300670, Cucsa.300680, Cucsa.300780, Cucsa.300800, Cucsa.300810, Cucsa.300840, Cucsa.300860, Cucsa.300890, Cucsa.301710, Cucsa.301740, Cucsa.301790,
Cucsa.301800, Cucsa.301810, Cucsa.301820, Cucsa.301830, Cucsa.301890, Cucsa.301930, Cucsa.301950, Cucsa.302010, Cucsa.302030, Cucsa.302060, Cucsa.302070, Cucsa.302080, Cucsa.302090, Cucsa.302130, Cucsa.302310, Cucsa.302320, Cucsa.302350, Cucsa.302400, Cucsa.302420, Cucsa.302480, Cucsa.302490, Cucsa.302510, Cucsa.302560, Cucsa.302570, Cucsa.302620,
Cucsa.302640, Cucsa.302650, Cucsa.302660, Cucsa.302710, Cucsa.302730, Cucsa.302740, Cucsa.302750, Cucsa.302780, Cucsa.302840, Cucsa.302860, Cucsa.302870, Cucsa.302880, Cucsa.302930, Cucsa.302940, Cucsa.302960, Cucsa.302970, Cucsa.302980, Cucsa.303060, Cucsa.303230, Cucsa.303260, Cucsa.303340, Cucsa.303360, Cucsa.303370, Cucsa.303380, Cucsa.303400,
Cucsa.303430, Cucsa.303440, Cucsa.303460, Cucsa.303480, Cucsa.303540, Cucsa.303580, Cucsa.303600, Cucsa.303650, Cucsa.303660, Cucsa.303690, Cucsa.303720, Cucsa.303730, Cucsa.303770, Cucsa.303790, Cucsa.303850, Cucsa.303880, Cucsa.303890, Cucsa.303910, Cucsa.303950, Cucsa.303960, Cucsa.304010, Cucsa.304030, Cucsa.304050, Cucsa.304060, Cucsa.304120,
Cucsa.304130, Cucsa.304170, Cucsa.304220, Cucsa.304250, Cucsa.304260, Cucsa.304290, Cucsa.304690, Cucsa.305140, Cucsa.305150, Cucsa.305160, Cucsa.306490, Cucsa.306550, Cucsa.306560, Cucsa.306620, Cucsa.306650, Cucsa.306670, Cucsa.306680, Cucsa.306690, Cucsa.306720, Cucsa.306740, Cucsa.306750, Cucsa.306800, Cucsa.306840, Cucsa.306850, Cucsa.306930,
Cucsa.306950, Cucsa.307010, Cucsa.307030, Cucsa.307060, Cucsa.307100, Cucsa.307160, Cucsa.307190, Cucsa.307200, Cucsa.307210, Cucsa.307220, Cucsa.307230, Cucsa.307280, Cucsa.307320, Cucsa.307400, Cucsa.307440, Cucsa.307490, Cucsa.307520, Cucsa.307540, Cucsa.307830, Cucsa.307880, Cucsa.307920, Cucsa.307930, Cucsa.307950, Cucsa.307960, Cucsa.308020,
Cucsa.308030, Cucsa.308040, Cucsa.308100, Cucsa.308120, Cucsa.308200, Cucsa.308210, Cucsa.308240, Cucsa.308270, Cucsa.308360, Cucsa.308370, Cucsa.308430, Cucsa.308470, Cucsa.308540, Cucsa.308550, Cucsa.308640, Cucsa.308650, Cucsa.308660, Cucsa.308710, Cucsa.308730, Cucsa.308740, Cucsa.308780, Cucsa.308800, Cucsa.308820, Cucsa.308830, Cucsa.308880,
Cucsa.308910, Cucsa.308930, Cucsa.308940, Cucsa.308950, Cucsa.309000, Cucsa.309020, Cucsa.309030, Cucsa.309050, Cucsa.309290, Cucsa.309330, Cucsa.309350, Cucsa.309370, Cucsa.309410, Cucsa.309420, Cucsa.309450, Cucsa.309460, Cucsa.309700, Cucsa.310100, Cucsa.310130, Cucsa.310140, Cucsa.310170, Cucsa.310190, Cucsa.310200, Cucsa.310230, Cucsa.310240,
Cucsa.310250, Cucsa.310270, Cucsa.310280, Cucsa.310320, Cucsa.310330, Cucsa.310340, Cucsa.310350, Cucsa.310360, Cucsa.310390, Cucsa.310400, Cucsa.310420, Cucsa.310430, Cucsa.310480, Cucsa.310530, Cucsa.310570, Cucsa.310680, Cucsa.310720, Cucsa.310760, Cucsa.310830, Cucsa.310840, Cucsa.310850, Cucsa.310900, Cucsa.310930, Cucsa.310950, Cucsa.310960,
Cucsa.311000, Cucsa.311030, Cucsa.311050, Cucsa.311100, Cucsa.311130, Cucsa.311140, Cucsa.311150, Cucsa.311160, Cucsa.311200, Cucsa.311230, Cucsa.311400, Cucsa.311410, Cucsa.311440, Cucsa.311450, Cucsa.311460, Cucsa.311470, Cucsa.311490, Cucsa.311500, Cucsa.311520, Cucsa.311550, Cucsa.311560, Cucsa.311580, Cucsa.311590, Cucsa.311600, Cucsa.311630,
Cucsa.311700, Cucsa.311780, Cucsa.311790, Cucsa.311830, Cucsa.311840, Cucsa.311850, Cucsa.311860, Cucsa.311900, Cucsa.312010, Cucsa.312020, Cucsa.312030, Cucsa.312130, Cucsa.312180, Cucsa.312190, Cucsa.312200, Cucsa.312210, Cucsa.312280, Cucsa.312370, Cucsa.312380, Cucsa.312430, Cucsa.312470, Cucsa.312500, Cucsa.312510, Cucsa.312530, Cucsa.312560,
Cucsa.312570, Cucsa.312600, Cucsa.312620, Cucsa.312720, Cucsa.312740, Cucsa.312770, Cucsa.312810, Cucsa.312820, Cucsa.312860, Cucsa.312900, Cucsa.312930, Cucsa.312950, Cucsa.313010, Cucsa.313020, Cucsa.313080, Cucsa.313100, Cucsa.313140, Cucsa.313200, Cucsa.313210, Cucsa.313220, Cucsa.313230, Cucsa.313310, Cucsa.313330, Cucsa.313420, Cucsa.313430,
Cucsa.313470, Cucsa.313600, Cucsa.313620, Cucsa.313640, Cucsa.313650, Cucsa.313700, Cucsa.313730, Cucsa.313740, Cucsa.313790, Cucsa.313820, Cucsa.313830, Cucsa.313900, Cucsa.313910, Cucsa.313920, Cucsa.313990, Cucsa.314000, Cucsa.316070, Cucsa.316080, Cucsa.316140, Cucsa.316190, Cucsa.316890, Cucsa.316910, Cucsa.316920, Cucsa.317130, Cucsa.317370,
Cucsa.317670, Cucsa.317680, Cucsa.318530, Cucsa.318580, Cucsa.318610, Cucsa.318630, Cucsa.318710, Cucsa.318750, Cucsa.318780, Cucsa.318850, Cucsa.318870, Cucsa.318900, Cucsa.319310, Cucsa.319340, Cucsa.319360, Cucsa.319390, Cucsa.319400, Cucsa.319410, Cucsa.319530, Cucsa.319540, Cucsa.319580, Cucsa.319610, Cucsa.319640, Cucsa.319780, Cucsa.320090,
Cucsa.320270, Cucsa.320280, Cucsa.320300, Cucsa.320310, Cucsa.320320, Cucsa.320350, Cucsa.320400, Cucsa.320410, Cucsa.320460, Cucsa.320510, Cucsa.320560, Cucsa.320600, Cucsa.320620, Cucsa.320690, Cucsa.320700, Cucsa.320720, Cucsa.320820, Cucsa.320830, Cucsa.320840, Cucsa.320850, Cucsa.320880, Cucsa.320890, Cucsa.320910, Cucsa.320930, Cucsa.320940,
Cucsa.320980, Cucsa.321000, Cucsa.321010, Cucsa.321020, Cucsa.321030, Cucsa.321040, Cucsa.321060, Cucsa.321100, Cucsa.321110, Cucsa.321120, Cucsa.321130, Cucsa.321230, Cucsa.321270, Cucsa.321280, Cucsa.321330, Cucsa.321340, Cucsa.321350, Cucsa.321410, Cucsa.321450, Cucsa.321490, Cucsa.321500, Cucsa.321520, Cucsa.321550, Cucsa.321580, Cucsa.321690,
Cucsa.321700, Cucsa.321720, Cucsa.321770, Cucsa.321780, Cucsa.321810, Cucsa.321830, Cucsa.321840, Cucsa.321860, Cucsa.321890, Cucsa.321900, Cucsa.321910, Cucsa.321940, Cucsa.321970, Cucsa.322010, Cucsa.322030, Cucsa.322040, Cucsa.322050, Cucsa.322100, Cucsa.322110, Cucsa.322150, Cucsa.322200, Cucsa.322210, Cucsa.322230, Cucsa.322270, Cucsa.322290,
Cucsa.322310, Cucsa.322420, Cucsa.322430, Cucsa.322450, Cucsa.322520, Cucsa.322540, Cucsa.322580, Cucsa.322600, Cucsa.322620, Cucsa.322690, Cucsa.322720, Cucsa.322750, Cucsa.322770, Cucsa.322780, Cucsa.322810, Cucsa.322870, Cucsa.322920, Cucsa.323100, Cucsa.323140, Cucsa.323200, Cucsa.323220, Cucsa.323250, Cucsa.323290, Cucsa.325250, Cucsa.325260,
Cucsa.325280, Cucsa.325720, Cucsa.325750, Cucsa.325790, Cucsa.325860, Cucsa.325970, Cucsa.326020, Cucsa.326080, Cucsa.326100, Cucsa.326140, Cucsa.326150, Cucsa.326640, Cucsa.326660, Cucsa.326870, Cucsa.326900, Cucsa.327130, Cucsa.327150, Cucsa.327170, Cucsa.327200, Cucsa.327630, Cucsa.327660, Cucsa.327680, Cucsa.327710, Cucsa.327720, Cucsa.327730,
Cucsa.327740, Cucsa.327760, Cucsa.327780, Cucsa.327800, Cucsa.327810, Cucsa.327830, Cucsa.327860, Cucsa.327920, Cucsa.327940, Cucsa.327970, Cucsa.328020, Cucsa.328120, Cucsa.328130, Cucsa.328180, Cucsa.328190, Cucsa.328210, Cucsa.328650, Cucsa.329670, Cucsa.329680, Cucsa.330540, Cucsa.330570, Cucsa.330610, Cucsa.331420, Cucsa.331850, Cucsa.331860,
Cucsa.331870, Cucsa.331880, Cucsa.331900, Cucsa.331930, Cucsa.331970, Cucsa.331990, Cucsa.332050, Cucsa.332270, Cucsa.332320, Cucsa.332360, Cucsa.332390, Cucsa.332450, Cucsa.332470, Cucsa.332490, Cucsa.332530, Cucsa.332570, Cucsa.332590, Cucsa.332620, Cucsa.332660, Cucsa.332700, Cucsa.332720, Cucsa.332730, Cucsa.332740, Cucsa.332750, Cucsa.332760,
Cucsa.332770, Cucsa.333410, Cucsa.333430, Cucsa.333870, Cucsa.333880, Cucsa.333890, Cucsa.333900, Cucsa.333940, Cucsa.334160, Cucsa.334230, Cucsa.334240, Cucsa.334270, Cucsa.334280, Cucsa.334290, Cucsa.334300, Cucsa.334330, Cucsa.334770, Cucsa.334790, Cucsa.334810, Cucsa.334820, Cucsa.335270, Cucsa.335480, Cucsa.335510, Cucsa.335530, Cucsa.336010,
Cucsa.336420, Cucsa.336840, Cucsa.336900, Cucsa.336910, Cucsa.336920, Cucsa.336970, Cucsa.337090, Cucsa.337100, Cucsa.337110, Cucsa.337120, Cucsa.337130, Cucsa.337140, Cucsa.337160, Cucsa.337220, Cucsa.337230, Cucsa.337320, Cucsa.337370, Cucsa.337450, Cucsa.337500, Cucsa.337510, Cucsa.337520, Cucsa.337540, Cucsa.337560, Cucsa.337570, Cucsa.337640,
Cucsa.337660, Cucsa.337670, Cucsa.337690, Cucsa.337700, Cucsa.337710, Cucsa.337740, Cucsa.337860, Cucsa.337870, Cucsa.337890, Cucsa.337900, Cucsa.337950, Cucsa.337960, Cucsa.338010, Cucsa.338020, Cucsa.338030, Cucsa.338050, Cucsa.338060, Cucsa.338100, Cucsa.338130, Cucsa.338160, Cucsa.338170, Cucsa.338180, Cucsa.338200, Cucsa.338230, Cucsa.338270,
Cucsa.338280, Cucsa.338330, Cucsa.338350, Cucsa.338360, Cucsa.338370, Cucsa.338380, Cucsa.338420, Cucsa.338440, Cucsa.338570, Cucsa.338620, Cucsa.338700, Cucsa.338740, Cucsa.338830, Cucsa.338910, Cucsa.338950, Cucsa.338960, Cucsa.338980, Cucsa.338990, Cucsa.339000, Cucsa.339040, Cucsa.339070, Cucsa.339110, Cucsa.339120, Cucsa.339150, Cucsa.339180,
Cucsa.339220, Cucsa.339230, Cucsa.339240, Cucsa.339270, Cucsa.339280, Cucsa.339390, Cucsa.339440, Cucsa.339450, Cucsa.339460, Cucsa.339470, Cucsa.339480, Cucsa.339550.1, Cucsa.339560, Cucsa.339570, Cucsa.339600, Cucsa.339650, Cucsa.339660, Cucsa.339710, Cucsa.339730, Cucsa.339770, Cucsa.339800, Cucsa.339810, Cucsa.339820, Cucsa.339830, Cucsa.339890,
Cucsa.339900, Cucsa.339930, Cucsa.339980, Cucsa.339990, Cucsa.340000, Cucsa.340020, Cucsa.340050, Cucsa.340090, Cucsa.340110, Cucsa.340120, Cucsa.340160, Cucsa.340170, Cucsa.340180, Cucsa.340190, Cucsa.340220, Cucsa.340250, Cucsa.340310, Cucsa.340320, Cucsa.340340, Cucsa.340400, Cucsa.340410, Cucsa.340420, Cucsa.340480, Cucsa.340490, Cucsa.340520,
Cucsa.340540, Cucsa.340570, Cucsa.340580, Cucsa.340610, Cucsa.340720, Cucsa.340760, Cucsa.340780, Cucsa.340790, Cucsa.340830, Cucsa.340840, Cucsa.340860, Cucsa.340910, Cucsa.340920, Cucsa.340950, Cucsa.340960, Cucsa.341050, Cucsa.341070, Cucsa.341130, Cucsa.341150, Cucsa.341180, Cucsa.341190, Cucsa.341240, Cucsa.341270, Cucsa.341280, Cucsa.341350,
Cucsa.341380, Cucsa.341410, Cucsa.341440, Cucsa.341480, Cucsa.341500, Cucsa.341560, Cucsa.341590, Cucsa.341650, Cucsa.341740, Cucsa.341760, Cucsa.341830, Cucsa.341840, Cucsa.341850, Cucsa.341860, Cucsa.341960, Cucsa.341970, Cucsa.342020, Cucsa.342060, Cucsa.342080, Cucsa.342090, Cucsa.342110, Cucsa.342120, Cucsa.342130, Cucsa.342140, Cucsa.342170,
Cucsa.342220, Cucsa.342260, Cucsa.342270, Cucsa.342290, Cucsa.342360, Cucsa.342370, Cucsa.342430, Cucsa.342440, Cucsa.342520, Cucsa.342640, Cucsa.342670, Cucsa.342680, Cucsa.342720, Cucsa.342750, Cucsa.342760, Cucsa.342770, Cucsa.342820, Cucsa.342830, Cucsa.342900, Cucsa.342910, Cucsa.342920, Cucsa.342970, Cucsa.342980, Cucsa.343000, Cucsa.343030,
Cucsa.343040, Cucsa.343070, Cucsa.343080, Cucsa.343100, Cucsa.343110, Cucsa.343120, Cucsa.343170, Cucsa.343180, Cucsa.343210, Cucsa.343220, Cucsa.343270, Cucsa.343680, Cucsa.344710, Cucsa.345730, Cucsa.345750, Cucsa.345770, Cucsa.345800, Cucsa.345830, Cucsa.345850, Cucsa.345880, Cucsa.345900, Cucsa.345920, Cucsa.345930, Cucsa.345940, Cucsa.345950,
Cucsa.345970, Cucsa.346010, Cucsa.346020, Cucsa.346070, Cucsa.346310, Cucsa.346910, Cucsa.348320, Cucsa.348530, Cucsa.348540, Cucsa.348550, Cucsa.348560, Cucsa.348580, Cucsa.348590, Cucsa.348600, Cucsa.348630, Cucsa.348680, Cucsa.348690, Cucsa.348730, Cucsa.348750, Cucsa.348780, Cucsa.348790, Cucsa.348820, Cucsa.348860, Cucsa.348900, Cucsa.348920,
Cucsa.348960, Cucsa.348970, Cucsa.349030, Cucsa.349050, Cucsa.349120, Cucsa.349180, Cucsa.349220, Cucsa.349230, Cucsa.349260, Cucsa.349280, Cucsa.349290, Cucsa.349300, Cucsa.349320, Cucsa.349330, Cucsa.349380, Cucsa.349390, Cucsa.349440, Cucsa.349460, Cucsa.349470, Cucsa.349480, Cucsa.349520, Cucsa.349530, Cucsa.349550, Cucsa.349590, Cucsa.349610,
Cucsa.349670, Cucsa.349680, Cucsa.349710, Cucsa.349790, Cucsa.349830, Cucsa.349850, Cucsa.349860, Cucsa.349890, Cucsa.349910, Cucsa.350540, Cucsa.350560, Cucsa.350570, Cucsa.350590, Cucsa.350670, Cucsa.350680, Cucsa.350700, Cucsa.350840, Cucsa.350850, Cucsa.350860, Cucsa.350870, Cucsa.350910, Cucsa.350960, Cucsa.350990, Cucsa.351000, Cucsa.351030,
Cucsa.351250, Cucsa.351260, Cucsa.352060, Cucsa.352160, Cucsa.352200, Cucsa.352300, Cucsa.352320, Cucsa.352340, Cucsa.352370, Cucsa.352380, Cucsa.352410, Cucsa.352440, Cucsa.352510, Cucsa.352520, Cucsa.352540, Cucsa.352560, Cucsa.352580, Cucsa.352590, Cucsa.352600, Cucsa.352650, Cucsa.352720, Cucsa.352730, Cucsa.352740, Cucsa.352800, Cucsa.352830,
Cucsa.352840, Cucsa.352850, Cucsa.352860, Cucsa.352870, Cucsa.352950, Cucsa.352960, Cucsa.352990, Cucsa.353000, Cucsa.353040, Cucsa.353100, Cucsa.353110, Cucsa.353130, Cucsa.353140, Cucsa.353160, Cucsa.353200, Cucsa.353210, Cucsa.353280, Cucsa.353320, Cucsa.353530, Cucsa.353730, Cucsa.353760, Cucsa.353770, Cucsa.353780, Cucsa.353790, Cucsa.353810,
Cucsa.353860, Cucsa.353890, Cucsa.353900, Cucsa.353920, Cucsa.353930, Cucsa.355570, Cucsa.355580, Cucsa.355590, Cucsa.355600, Cucsa.355610, Cucsa.355620, Cucsa.355640, Cucsa.355680, Cucsa.355740.2, Cucsa.355760, Cucsa.355770, Cucsa.355780, Cucsa.355820, Cucsa.355890, Cucsa.355950, Cucsa.355990, Cucsa.356000, Cucsa.356030, Cucsa.356060, Cucsa.356070,
Cucsa.356090, Cucsa.356110, Cucsa.356140, Cucsa.356270, Cucsa.356280, Cucsa.356300, Cucsa.356320, Cucsa.356430, Cucsa.356460, Cucsa.356500, Cucsa.356540, Cucsa.356570, Cucsa.356680, Cucsa.356690, Cucsa.356700, Cucsa.356710, Cucsa.356750, Cucsa.356790, Cucsa.356820, Cucsa.356870, Cucsa.356930, Cucsa.356950, Cucsa.356970, Cucsa.357190, Cucsa.357210,
Cucsa.357240, Cucsa.357260, Cucsa.357290, Cucsa.357330, Cucsa.357340, Cucsa.357360, Cucsa.357370, Cucsa.357420, Cucsa.357440, Cucsa.357450, Cucsa.357480, Cucsa.357500, Cucsa.357510, Cucsa.357530, Cucsa.357540, Cucsa.357580, Cucsa.357620, Cucsa.357630, Cucsa.358480, Cucsa.358510, Cucsa.358520, Cucsa.358550, Cucsa.358620, Cucsa.358650, Cucsa.358680,
Cucsa.358940, Cucsa.358960, Cucsa.358980, Cucsa.359030, Cucsa.359040, Cucsa.359050, Cucsa.359110, Cucsa.359130, Cucsa.359150, Cucsa.359190, Cucsa.359230, Cucsa.359250, Cucsa.359270, Cucsa.359280, Cucsa.359290, Cucsa.359360, Cucsa.359390, Cucsa.359410, Cucsa.359490, Cucsa.359500, Cucsa.359510, Cucsa.359680, Cucsa.359800, Cucsa.359840, Cucsa.359870,
Cucsa.359950, Cucsa.359960, Cucsa.359970, Cucsa.360000, Cucsa.360050, Cucsa.360070, Cucsa.360080, Cucsa.360090, Cucsa.360120, Cucsa.360190, Cucsa.360210, Cucsa.360230, Cucsa.360250, Cucsa.360310, Cucsa.360330, Cucsa.360350, Cucsa.360380, Cucsa.360410, Cucsa.360430, Cucsa.360440, Cucsa.360460, Cucsa.360480, Cucsa.360500, Cucsa.360510, Cucsa.360520,
Cucsa.360530, Cucsa.360540, Cucsa.360560, Cucsa.360620, Cucsa.360630, Cucsa.360650, Cucsa.360670, Cucsa.360690, Cucsa.360700, Cucsa.360970, Cucsa.360980, Cucsa.361020, Cucsa.361050, Cucsa.361060, Cucsa.361070, Cucsa.361110, Cucsa.361130, Cucsa.361150, Cucsa.361200, Cucsa.362020, Cucsa.362070, Cucsa.362170, Cucsa.362190, Cucsa.362210, Cucsa.362220,
Cucsa.362240, Cucsa.362260, Cucsa.362280, Cucsa.362330, Cucsa.362340, Cucsa.362360, Cucsa.362370, Cucsa.362380, Cucsa.362390, Cucsa.362470, Cucsa.362490, Cucsa.362510, Cucsa.362550, Cucsa.362570, Cucsa.362600, Cucsa.362640, Cucsa.362670, Cucsa.362720, Cucsa.362730, Cucsa.362750, Cucsa.362770, Cucsa.362800, Cucsa.362830, Cucsa.362840, Cucsa.362860,
Cucsa.362870, Cucsa.362910, Cucsa.362920, Cucsa.362930, Cucsa.362950, Cucsa.362960, Cucsa.362990, Cucsa.363000, Cucsa.363010, Cucsa.363020, Cucsa.363050, Cucsa.363070, Cucsa.363130, Cucsa.363150, Cucsa.363170, Cucsa.363180, Cucsa.363260, Cucsa.363270, Cucsa.363310, Cucsa.363360, Cucsa.363380, Cucsa.363390, Cucsa.363400, Cucsa.363420, Cucsa.363460,
Cucsa.363580, Cucsa.363590, Cucsa.363630, Cucsa.363640, Cucsa.363660, Cucsa.363670, Cucsa.363710, Cucsa.363740, Cucsa.363770, Cucsa.363840, Cucsa.363870, Cucsa.363900, Cucsa.363920, Cucsa.363950, Cucsa.364040, Cucsa.364050, Cucsa.364090, Cucsa.364130, Cucsa.364140, Cucsa.364150, Cucsa.364160, Cucsa.364210, Cucsa.364220, Cucsa.364250, Cucsa.364320,
Cucsa.364340, Cucsa.364350, Cucsa.364360, Cucsa.364380, Cucsa.364400, Cucsa.364430, Cucsa.364440, Cucsa.364480, Cucsa.364490, Cucsa.364510, Cucsa.364520, Cucsa.364560, Cucsa.364580, Cucsa.364620, Cucsa.364630, Cucsa.364640, Cucsa.364660, Cucsa.364680, Cucsa.364820, Cucsa.364850, Cucsa.364880, Cucsa.364900, Cucsa.364960, Cucsa.364980, Cucsa.365060,
Cucsa.365090, Cucsa.365120, Cucsa.365130, Cucsa.365180, Cucsa.365220, Cucsa.365250, Cucsa.365260, Cucsa.365270, Cucsa.365320, Cucsa.365330, Cucsa.365360, Cucsa.365370, Cucsa.365390, Cucsa.365420, Cucsa.365440, Cucsa.365450, Cucsa.365500, Cucsa.365520, Cucsa.365530, Cucsa.365540, Cucsa.365550, Cucsa.365570, Cucsa.365620, Cucsa.365630, Cucsa.365640,
Cucsa.365650, Cucsa.365680, Cucsa.365700, Cucsa.365750, Cucsa.365760, Cucsa.365780, Cucsa.365810, Cucsa.365870, Cucsa.365940, Cucsa.366180, Cucsa.366390, Cucsa.366420, Cucsa.366490, Cucsa.366530, Cucsa.366580, Cucsa.366640, Cucsa.366760, Cucsa.366770, Cucsa.366820, Cucsa.366860, Cucsa.366930, Cucsa.366950, Cucsa.366960, Cucsa.366970, Cucsa.367020,
Cucsa.367040, Cucsa.367100, Cucsa.367120, Cucsa.367140, Cucsa.367170, Cucsa.367190, Cucsa.367200, Cucsa.367220, Cucsa.367270, Cucsa.367280, Cucsa.367300, Cucsa.368340, Cucsa.368360, Cucsa.368440, Cucsa.368460, Cucsa.368480, Cucsa.368560, Cucsa.368570, Cucsa.368610, Cucsa.368630, Cucsa.368650, Cucsa.368670, Cucsa.368720, Cucsa.368940, Cucsa.368960,
Cucsa.369470, Cucsa.369490, Cucsa.369500, Cucsa.369700, Cucsa.370340, Cucsa.370380, Cucsa.370390, Cucsa.370420, Cucsa.370460, Cucsa.370500, Cucsa.370510, Cucsa.370570, Cucsa.370590, Cucsa.370600, Cucsa.372070, Cucsa.373430, Cucsa.374110, Cucsa.374120, Cucsa.374130, Cucsa.374200, Cucsa.374220, Cucsa.374250, Cucsa.374290, Cucsa.374330, Cucsa.374380,
Cucsa.374430, Cucsa.374650, Cucsa.374660, Cucsa.374680, Cucsa.374690, Cucsa.374760, Cucsa.375180, Cucsa.375190, Cucsa.375220, Cucsa.375240, Cucsa.375270, Cucsa.375310, Cucsa.375350, Cucsa.375430, Cucsa.375440, Cucsa.377330, Cucsa.377340, Cucsa.377350, Cucsa.377430, Cucsa.377690, Cucsa.377700, Cucsa.377770, Cucsa.377840, Cucsa.377860, Cucsa.377870,
Cucsa.377880, Cucsa.377910, Cucsa.377940, Cucsa.377950, Cucsa.378430, Cucsa.378470, Cucsa.378480, Cucsa.378570, Cucsa.378630, Cucsa.378660, Cucsa.378670, Cucsa.378680, Cucsa.378700, Cucsa.378730, Cucsa.378790, Cucsa.378800, Cucsa.378820, Cucsa.378840, Cucsa.378900, Cucsa.378960, Cucsa.378990, Cucsa.379010, Cucsa.379640, Cucsa.379650, Cucsa.379680,
Cucsa.379700, Cucsa.379760, Cucsa.379810, Cucsa.379820, Cucsa.379850, Cucsa.379910, Cucsa.380650, Cucsa.381290, Cucsa.381300, Cucsa.381330, Cucsa.381760, Cucsa.381800, Cucsa.381840, Cucsa.381850, Cucsa.381870, Cucsa.381900, Cucsa.381940, Cucsa.382040, Cucsa.382130, Cucsa.382140, Cucsa.382170, Cucsa.382180, Cucsa.382210, Cucsa.382230, Cucsa.383100,
Cucsa.383150, Cucsa.383180, Cucsa.383230, Cucsa.383270, Cucsa.383280, Cucsa.383290, Cucsa.383310, Cucsa.383320, Cucsa.383350, Cucsa.383370, Cucsa.383380, Cucsa.383400, Cucsa.383430, Cucsa.383470, Cucsa.383510, Cucsa.383530, Cucsa.383550, Cucsa.383560, Cucsa.383570, Cucsa.383640, Cucsa.383650, Cucsa.383680, Cucsa.383690, Cucsa.383710, Cucsa.383760,
Cucsa.383770, Cucsa.383790, Cucsa.383850, Cucsa.383880, Cucsa.384710, Cucsa.384780, Cucsa.384840, Cucsa.384880, Cucsa.384890, Cucsa.384980, Cucsa.384990, Cucsa.385020, Cucsa.385040, Cucsa.385050, Cucsa.385060, Cucsa.385090, Cucsa.385100, Cucsa.385110, Cucsa.385120, Cucsa.385130, Cucsa.385180, Cucsa.385190, Cucsa.385240, Cucsa.385250, Cucsa.385260,
Cucsa.385360, Cucsa.385420, Cucsa.385470, Cucsa.385480, Cucsa.385500, Cucsa.385510, Cucsa.385540, Cucsa.385550, Cucsa.385630, Cucsa.385640.2, Cucsa.385670, Cucsa.385680, Cucsa.385690, Cucsa.385740, Cucsa.385830, Cucsa.385880, Cucsa.385950, Cucsa.385990, Cucsa.386000, Cucsa.386030, Cucsa.386060, Cucsa.386070, Cucsa.386080, Cucsa.386090, Cucsa.386110,
Cucsa.386160, Cucsa.386580, Cucsa.386610, Cucsa.386630, Cucsa.386640, Cucsa.386650, Cucsa.386710, Cucsa.386720, Cucsa.386730, Cucsa.386760, Cucsa.386780, Cucsa.386830, Cucsa.386840, Cucsa.386850, Cucsa.386860, Cucsa.386880, Cucsa.387680, Cucsa.387690, Cucsa.387740, Cucsa.387800, Cucsa.387820, Cucsa.387840, Cucsa.387900, Cucsa.387950, Cucsa.387990,
Cucsa.388020, Cucsa.388030, Cucsa.388040, Cucsa.388050, Cucsa.388060, Cucsa.388160, Cucsa.388230, Cucsa.388280, Cucsa.388290, Cucsa.388300, Cucsa.388310, Cucsa.388380, Cucsa.388390, Cucsa.388400, Cucsa.388470, Cucsa.388510, Cucsa.388520, Cucsa.388530, Cucsa.388540, Cucsa.388550, Cucsa.388580, Cucsa.388630, Cucsa.388650, Cucsa.388660, Cucsa.388670,
Cucsa.388680, Cucsa.388690, Cucsa.388750, Cucsa.388780, Cucsa.390830, Cucsa.390860, Cucsa.390900, Cucsa.391100, Cucsa.391500, Cucsa.391510, Cucsa.391580, Cucsa.391620, Cucsa.391650, Cucsa.391690, Cucsa.391710, Cucsa.391870, Cucsa.391940, Cucsa.392040, Cucsa.392420, Cucsa.392480, Cucsa.392540, Cucsa.392820, Cucsa.393020, Cucsa.393840, Cucsa.393850,
Cucsa.393880, Cucsa.393920, Cucsa.393930, Cucsa.393940, Cucsa.394010, Cucsa.394020, Cucsa.394090, Cucsa.394120, Cucsa.394150, Cucsa.394180, Cucsa.394240, Cucsa.394250, Cucsa.394290, Cucsa.394310, Cucsa.394320, Cucsa.394330, Cucsa.394360, Cucsa.394370, Cucsa.394380, Cucsa.394390, Cucsa.394410, Cucsa.394430, Cucsa.394450, Cucsa.394470, Cucsa.394480,
Cucsa.394500, Cucsa.394550, Cucsa.394640, Cucsa.394750, Cucsa.394780, Cucsa.394850, Cucsa.394870, Cucsa.394930, Cucsa.394940, Cucsa.394970, Cucsa.394990, Cucsa.395000, Cucsa.395100, Cucsa.395110, Cucsa.395160, Cucsa.395190, Cucsa.395210, Cucsa.395230, Cucsa.395240, Cucsa.395270, Cucsa.395320, Cucsa.395330, Cucsa.395340, Cucsa.395350, Cucsa.395380,
Cucsa.395390, Cucsa.395420, Cucsa.395430, Cucsa.395460, Cucsa.395470, Cucsa.395500, Cucsa.395630, Cucsa.395640, Cucsa.395710, Cucsa.395770, Cucsa.395780, Cucsa.395850, Cucsa.395880, Cucsa.395920, Cucsa.395930, Cucsa.395940, Cucsa.395950, Cucsa.395960, Cucsa.395970, Cucsa.395990, Cucsa.396010, Cucsa.396040, Cucsa.396070, Cucsa.396090, Cucsa.396140,
Cucsa.397150, Cucsa.397200, Cucsa.397280, Cucsa.397290, Cucsa.397310, Cucsa.397360, Cucsa.397400, Cucsa.397650, Cucsa.397700, Cucsa.397710, Cucsa.397740, Cucsa.397760, Cucsa.397770, Cucsa.397780, Cucsa.397920, Cucsa.397930, Cucsa.397950, Cucsa.397960, Cucsa.398160, Cucsa.398210, Cucsa.398220, Cucsa.398240, Cucsa.398250, Cucsa.398270, Cucsa.398310,
Cucsa.398760, Cucsa.399980, Cucsa.399990
